UMP biosynthesis via de novo pathway in Microbacterium schleiferi

Class: Pyrimidine metabolism. Proteins placed by automatic annotation (unreviewed entries).

Sub-pathway: (S)-dihydroorotate from bicarbonate
Step 1 of 3: carbamoyl-phosphate synthase (glutamine-hydrolyzing) (EC 6.3.5.5); glutaminase (EC 3.5.1.2). Genes: carA (IT882_07570, A0A7S8MZK7)
  hydrogencarbonate + L-glutamine + 2 ATP + H2O = carbamoyl phosphate + L-glutamate + 2 ADP + phosphate + 2 H(+) [RHEA:18633]
  L-glutamine + H2O = L-glutamate + NH4(+) [RHEA:15889]
Step 1 of 3: carbamoyl-phosphate synthase (glutamine-hydrolyzing) (EC 6.3.5.5); carbamoyl-phosphate synthase (ammonia) (EC 6.3.4.16). Genes: carB (IT882_07565, A0A7S8RIJ1)
  hydrogencarbonate + L-glutamine + 2 ATP + H2O = carbamoyl phosphate + L-glutamate + 2 ADP + phosphate + 2 H(+) [RHEA:18633]
  hydrogencarbonate + NH4(+) + 2 ATP = carbamoyl phosphate + 2 ADP + phosphate + 2 H(+) [RHEA:18029]
Step 2 of 3: aspartate carbamoyltransferase (EC 2.1.3.2). Genes: pyrB (IT882_07585, A0A7S8RHV0)
  carbamoyl phosphate + L-aspartate = N-carbamoyl-L-aspartate + phosphate + H(+) [RHEA:20013]
Step 3 of 3: dihydroorotase (EC 3.5.2.3). Genes: pyrC (IT882_07580, A0A7S8N059)
  (S)-dihydroorotate + H2O = N-carbamoyl-L-aspartate + H(+) [RHEA:24296]

Sub-pathway: orotate from (S)-dihydroorotate (quinone route)
Step 1 of 1: dihydroorotate dehydrogenase (quinone) (EC 1.3.5.2). Genes: pyrD (IT882_06295, A0A7S8MYK1)
  (S)-dihydroorotate + a quinone = orotate + a quinol [RHEA:30187]

Sub-pathway: UMP from orotate
Step 1 of 2: orotate phosphoribosyltransferase (EC 2.4.2.10). Genes: pyrE (IT882_14880, A0A7S8MXB6)
  orotidine 5'-phosphate + diphosphate = orotate + 5-phospho-alpha-D-ribose 1-diphosphate [RHEA:10380]
Step 2 of 2: orotidine-5'-phosphate decarboxylase (EC 4.1.1.23). Genes: pyrF (IT882_07560, A0A7S8RIV2)
  orotidine 5'-phosphate + H(+) = UMP + CO2 [RHEA:11596]
